Aminoacyl-tRNA biosynthesis - Planococcus liqunii
KEGG pathway pliq00970
Organism: Planococcus liqunii (Prokaryotes > Bacteria > Bacilli > Planococcus)
Genes are placed on KEGG's reference pathway by orthology. The organism may not use every step.
Only part of this genome's gene assignments is listed here.
Class: Genetic Information Processing > Translation

Reactions:
  L-Tyrosine => L-Tyrosyl-tRNA(Tyr). ATP + L-Tyrosine + tRNA(Tyr) <=> AMP + Diphosphate + L-Tyrosyl-tRNA(Tyr) (R02918, EC 6.1.1.1). Catalysed by tyrosyl-tRNA synthetase: tyrS (QWY22_07005).
  L-Alanine => L-Alanyl-tRNA. ATP + L-Alanine + tRNA(Ala) <=> AMP + Diphosphate + L-Alanyl-tRNA (R03038, EC 6.1.1.7). Catalysed by alanyl-tRNA synthetase: alaS (QWY22_08045), QWY22_16070.
  L-Arginine => L-Arginyl-tRNA(Arg). ATP + L-Arginine + tRNA(Arg) <=> AMP + Diphosphate + L-Arginyl-tRNA(Arg) (R03646, EC 6.1.1.19). Catalysed by arginyl-tRNA synthetase: argS (QWY22_15745).
  L-Asparagine => L-Asparaginyl-tRNA(Asn). ATP + L-Asparagine + tRNA(Asn) <=> AMP + Diphosphate + L-Asparaginyl-tRNA(Asn) (R03648, EC 6.1.1.22). Catalysed by asparaginyl-tRNA synthetase: asnS (QWY22_11780).
  L-Asparaginyl-tRNA(Asn) => L-Aspartyl-tRNA(Asn). L-Asparaginyl-tRNA(Asn) + L-Glutamate + Orthophosphate + ADP <=> L-Aspartyl-tRNA(Asn) + L-Glutamine + ATP + H2O (R04212, EC 6.3.5.6). Catalysed by aspartyl-tRNA(Asn)/glutamyl-tRNA(Gln) amidotransferase subunit A: gatA (QWY22_05120), QWY22_18470; aspartyl-tRNA(Asn)/glutamyl-tRNA(Gln) amidotransferase subunit B: gatB (QWY22_05125); aspartyl-tRNA(Asn)/glutamyl-tRNA(Gln) amidotransferase subunit C: gatC (QWY22_05115).
  L-Cysteine => L-Cysteinyl-tRNA(Cys). ATP + L-Cysteine + tRNA(Cys) <=> AMP + Diphosphate + L-Cysteinyl-tRNA(Cys) (R03650, EC 6.1.1.16). Catalysed by cysteinyl-tRNA synthetase: cysS (QWY22_00530); cysteinyl-tRNA synthetase, unknown class: QWY22_06760.
  L-Glutamate => L-Glutamyl-tRNA(Gln). ATP + L-Glutamate + tRNA(Gln) <=> AMP + Diphosphate + L-Glutamyl-tRNA(Gln) (R03651, EC 6.1.1.24). Catalysed by nondiscriminating glutamyl-tRNA synthetase: gltX (QWY22_00520).
  Glutaminyl-tRNA => L-Glutamyl-tRNA(Gln). Glutaminyl-tRNA + L-Glutamate + Orthophosphate + ADP <=> L-Glutamyl-tRNA(Gln) + L-Glutamine + ATP + H2O (R03905, EC 6.3.5.7). Catalysed by aspartyl-tRNA(Asn)/glutamyl-tRNA(Gln) amidotransferase subunit A: gatA, QWY22_18470; aspartyl-tRNA(Asn)/glutamyl-tRNA(Gln) amidotransferase subunit B: gatB; aspartyl-tRNA(Asn)/glutamyl-tRNA(Gln) amidotransferase subunit C: gatC.
  Glycine => Glycyl-tRNA(Gly). ATP + Glycine + tRNA(Gly) <=> AMP + Diphosphate + Glycyl-tRNA(Gly) (R03654, EC 6.1.1.14). Catalysed by glycyl-tRNA synthetase: QWY22_08280.
  L-Histidine => L-Histidyl-tRNA(His). ATP + L-Histidine + tRNA(His) <=> AMP + Diphosphate + L-Histidyl-tRNA(His) (R03655, EC 6.1.1.21). Catalysed by histidyl-tRNA synthetase: hisS (QWY22_07985).
  L-Isoleucine => L-Isoleucyl-tRNA(Ile). ATP + L-Isoleucine + tRNA(Ile) <=> AMP + Diphosphate + L-Isoleucyl-tRNA(Ile) (R03656, EC 6.1.1.5). Catalysed by isoleucyl-tRNA synthetase: ileS (QWY22_12985).
  L-Leucine => L-Leucyl-tRNA. ATP + L-Leucine + tRNA(Leu) <=> AMP + Diphosphate + L-Leucyl-tRNA (R03657, EC 6.1.1.4). Catalysed by leucyl-tRNA synthetase: leuS (QWY22_06855).
  L-Lysine => L-Lysyl-tRNA. ATP + L-Lysine + tRNA(Lys) <=> AMP + Diphosphate + L-Lysyl-tRNA (R03658, EC 6.1.1.6). Catalysed by lysyl-tRNA synthetase, class II: lysS (QWY22_00385).
  L-Methionine => L-Methionyl-tRNA. ATP + L-Methionine + tRNA(Met) <=> AMP + Diphosphate + L-Methionyl-tRNA (R03659, EC 6.1.1.10). Catalysed by methionyl-tRNA synthetase: metG (QWY22_00210).
  L-Methionyl-tRNA + 10-Formyltetrahydrofolate <=> Tetrahydrofolate + N-Formylmethionyl-tRNA (R03940, EC 2.1.2.9). Catalysed by methionyl-tRNA formyltransferase: fmt (QWY22_12840).
  L-Phenylalanine => L-Phenylalanyl-tRNA(Phe). ATP + L-Phenylalanine + tRNA(Phe) <=> AMP + Diphosphate + L-Phenylalanyl-tRNA(Phe) (R03660, EC 6.1.1.20). Catalysed by phenylalanyl-tRNA synthetase alpha chain: pheS (QWY22_07485); phenylalanyl-tRNA synthetase beta chain: pheT (QWY22_07490).
  L-Proline => L-Prolyl-tRNA(Pro). ATP + L-Proline + tRNA(Pro) <=> AMP + Diphosphate + L-Prolyl-tRNA(Pro) (R03661, EC 6.1.1.15). Catalysed by prolyl-tRNA synthetase: proS (QWY22_12275), QWY22_12600.
  L-Serine => L-Seryl-tRNA(Ser). ATP + L-Serine + tRNA(Ser) <=> AMP + Diphosphate + L-Seryl-tRNA(Ser) (R03662, EC 6.1.1.11). Catalysed by seryl-tRNA synthetase: serS (QWY22_00080).
  L-Threonine => L-Threonyl-tRNA(Thr). ATP + L-Threonine + tRNA(Thr) <=> AMP + Diphosphate + L-Threonyl-tRNA(Thr) (R03663, EC 6.1.1.3). Catalysed by threonyl-tRNA synthetase: thrS (QWY22_07425), thrS (QWY22_09645).
  L-Tryptophan => L-Tryptophanyl-tRNA(Trp). ATP + L-Tryptophan + tRNA(Trp) <=> AMP + Diphosphate + L-Tryptophanyl-tRNA(Trp) (R03664, EC 6.1.1.2). Catalysed by tryptophanyl-tRNA synthetase: trpS (QWY22_13745).
  L-Valine => L-Valyl-tRNA(Val). ATP + L-Valine + tRNA(Val) <=> AMP + Diphosphate + L-Valyl-tRNA(Val) (R03665, EC 6.1.1.9). Catalysed by valyl-tRNA synthetase: QWY22_07700.
  L-Aspartate => L-Aspartyl-tRNA(Asp). tRNA(Asp) + L-Aspartate + ATP <=> L-Aspartyl-tRNA(Asp) + Diphosphate + AMP (R05577, EC 6.1.1.12). Catalysed by aspartyl-tRNA synthetase: aspS (QWY22_07990).
  L-Glutamate => L-Glutamyl-tRNA(Glu). tRNA(Glu) + L-Glutamate + ATP <=> L-Glutamyl-tRNA(Glu) + Diphosphate + AMP (R05578, EC 6.1.1.24). Catalysed by nondiscriminating glutamyl-tRNA synthetase: gltX.
  L-Serine => L-Seryl-tRNA(Sec). ATP + L-Serine + tRNA(Sec) <=> AMP + Diphosphate + L-Seryl-tRNA(Sec) (R08218, EC 6.1.1.11). Catalysed by seryl-tRNA synthetase: serS.
  L-Seryl-tRNA(Sec) => L-Selenocysteinyl-tRNA(Sec). L-Seryl-tRNA(Sec) + Selenophosphoric acid <=> L-Selenocysteinyl-tRNA(Sec) + Orthophosphate (R08219, EC 2.9.1.1). Catalysed by L-seryl-tRNA(Ser) seleniumtransferase: selA (QWY22_18385).

Other genes on the map:
  QWY22_05465: tRNA-Asn [K14220]
  QWY22_06635: tRNA-Asn [K14220]
  QWY22_05490: tRNA-Asp [K14221]
  QWY22_05505: tRNA-Tyr [K14236]
  QWY22_18395: tRNA-Sec [K14238]
